A KEGG organism pathway
Organism: Rickettsia bellii RML369-C (Prokaryotes > Bacteria > Alphaproteobacteria > Rickettsia)
Derived from the reference map by orthology, which does not show that the pathway is active here.

Reaction sequence 1:
1) GTP => Formamidopyrimidine nucleoside triphosphate. GTP + H2O <=> Formamidopyrimidine nucleoside triphosphate (R00428, EC 3.5.4.16). Catalysed by GTP cyclohydrolase IA: folE (RBE_0803).
2) Formamidopyrimidine nucleoside triphosphate => 2,5-Diaminopyrimidine nucleoside triphosphate. Formamidopyrimidine nucleoside triphosphate + H2O <=> 2,5-Diaminopyrimidine nucleoside triphosphate + Formate (R05046, EC 3.5.4.16). Catalysed by GTP cyclohydrolase IA: folE.
3) 2,5-Diaminopyrimidine nucleoside triphosphate <=> 2,5-Diamino-6-(5'-triphosphoryl-3',4'-trihydroxy-2'-oxopentyl)-amino-4-oxopyrimidine (R05048, EC 3.5.4.16). Catalysed by GTP cyclohydrolase IA: folE.
4) 2,5-Diamino-6-(5'-triphosphoryl-3',4'-trihydroxy-2'-oxopentyl)-amino-4-oxopyrimidine => 7,8-Dihydroneopterin 3'-triphosphate. 7,8-Dihydroneopterin 3'-triphosphate + H2O <=> 2,5-Diamino-6-(5'-triphosphoryl-3',4'-trihydroxy-2'-oxopentyl)-amino-4-oxopyrimidine (R04639, EC 3.5.4.16). Catalysed by GTP cyclohydrolase IA: folE.
5) 7,8-Dihydroneopterin 3'-triphosphate => 6-Carboxy-5,6,7,8-tetrahydropterin. 7,8-Dihydroneopterin 3'-triphosphate + H2O <=> 6-Carboxy-5,6,7,8-tetrahydropterin + Acetaldehyde + Triphosphate (R09959, EC 4.1.2.50). Catalysed by 6-pyruvoyltetrahydropterin/6-carboxytetrahydropterin synthase: RBE_1097.
6) 6-Carboxy-5,6,7,8-tetrahydropterin => 7-Carboxy-7-carbaguanine. 6-Carboxy-5,6,7,8-tetrahydropterin <=> 7-Carboxy-7-carbaguanine + Ammonia (R10002, EC 4.3.99.3). Catalysed by 7-carboxy-7-deazaguanine synthase: nrdG (RBE_0863).
7) 7-Carboxy-7-carbaguanine => 7-Cyano-7-carbaguanine. 2 ATP + Ammonia + 7-Carboxy-7-carbaguanine <=> 2 AMP + 2 Diphosphate + 7-Cyano-7-carbaguanine (R09978, EC 6.3.4.20). Catalysed by 7-cyano-7-deazaguanine synthase: exsB (RBE_0496).
8) 7-Cyano-7-carbaguanine => 7-Aminomethyl-7-carbaguanine. 7-Aminomethyl-7-carbaguanine + 2 NADP+ <=> 7-Cyano-7-carbaguanine + 2 NADPH + 2 H+ (R07605, EC 1.7.1.13). Catalysed by 7-cyano-7-deazaguanine reductase: RBE_1294.

Reaction sequence 2 (genes listed for only part of it):
1) GTP => Formamidopyrimidine nucleoside triphosphate. Reaction R00428 (folE), as in step 1 of reaction sequence 1.
2) Formamidopyrimidine nucleoside triphosphate => 2,5-Diaminopyrimidine nucleoside triphosphate. Reaction R05046 (folE), as in step 2 of reaction sequence 1.
3) 2,5-Diaminopyrimidine nucleoside triphosphate => 2,5-Diamino-6-(5'-triphosphoryl-3',4'-trihydroxy-2'-oxopentyl)-amino-4-oxopyrimidine. Reaction R05048 (folE), as in step 3 of reaction sequence 1.
4) 2,5-Diamino-6-(5'-triphosphoryl-3',4'-trihydroxy-2'-oxopentyl)-amino-4-oxopyrimidine => 7,8-Dihydroneopterin 3'-triphosphate. Reaction R04639 (folE), as in step 4 of reaction sequence 1.
5) 7,8-Dihydroneopterin 3'-triphosphate => Dihydroneopterin phosphate. Reaction R04638. No gene is listed for this step.
6) Dihydroneopterin phosphate => 7,8-Dihydroneopterin. Reaction R04621. No gene is listed for this step.
7) 7,8-Dihydroneopterin => 6-(Hydroxymethyl)-7,8-dihydropterin. Reaction R03504. No gene is listed for this step.
8) 6-(Hydroxymethyl)-7,8-dihydropterin => 6-Hydroxymethyl-7,8-dihydropterin diphosphate. ATP + 6-(Hydroxymethyl)-7,8-dihydropterin <=> AMP + 6-Hydroxymethyl-7,8-dihydropterin diphosphate (R03503, EC 2.7.6.3). Catalysed by 2-amino-4-hydroxy-6-hydroxymethyldihydropteridine diphosphokinase / dihydropteroate synthase: folKP (RBE_0032).
9) From the product of step 7: 6-(Hydroxymethyl)-7,8-dihydropterin => Dihydropteroate. 6-(Hydroxymethyl)-7,8-dihydropterin + 4-Aminobenzoate <=> Dihydropteroate + H2O (R03066, EC 2.5.1.15). Catalysed by 2-amino-4-hydroxy-6-hydroxymethyldihydropteridine diphosphokinase / dihydropteroate synthase: folKP.
10) From the product of step 8: 6-Hydroxymethyl-7,8-dihydropterin diphosphate => Dihydropteroate. 6-Hydroxymethyl-7,8-dihydropterin diphosphate + 4-Aminobenzoate <=> Diphosphate + Dihydropteroate (R03067, EC 2.5.1.15). Catalysed by 2-amino-4-hydroxy-6-hydroxymethyldihydropteridine diphosphokinase / dihydropteroate synthase: folKP.
11) Dihydropteroate => Dihydrofolate. ATP + Dihydropteroate + L-Glutamate <=> ADP + Orthophosphate + Dihydrofolate (R02237, EC 6.3.2.12, 6.3.2.17). Catalysed by dihydrofolate synthase / folylpolyglutamate synthase: folC (RBE_1202).
12) Dihydrofolate <=> Tetrahydrofolate. Tetrahydrofolate + NAD+ <=> Dihydrofolate + NADH + H+ (R00936, EC 1.5.1.3). Catalysed by dihydrofolate reductase: folA (RBE_0033). Alternatively: Tetrahydrofolate + NADP+ <=> Dihydrofolate + NADPH + H+ (R00939, EC 1.5.1.3). Catalysed by dihydrofolate reductase: folA.

Further reactions:
7,8-Dihydroneopterin 3'-triphosphate => 6-Pyruvoyltetrahydropterin. 7,8-Dihydroneopterin 3'-triphosphate <=> 6-Pyruvoyltetrahydropterin + Triphosphate (R04286, EC 4.2.3.12). Catalysed by 6-pyruvoyltetrahydropterin/6-carboxytetrahydropterin synthase: RBE_1097.
Dihydrofolate <=> Folate. Dihydrofolate + NAD+ <=> Folate + NADH + H+ (R02235, EC 1.5.1.3). Catalysed by dihydrofolate reductase: folA.
Folate => Tetrahydrofolate. Tetrahydrofolate + 2 NAD+ <=> Folate + 2 NADH + 2 H+ (R00937, EC 1.5.1.3). Catalysed by dihydrofolate reductase: folA.
Tetrahydrofolate <=> THF-L-glutamate. ATP + Tetrahydrofolate + L-Glutamate <=> ADP + Orthophosphate + THF-L-glutamate (R00942, EC 6.3.2.17). Catalysed by dihydrofolate synthase / folylpolyglutamate synthase: folC.
Folate => Tetrahydrofolate. Tetrahydrofolate + 2 NADP+ <=> Folate + 2 NADPH + 2 H+ (R00940, EC 1.5.1.3). Catalysed by dihydrofolate reductase: folA.
Dihydrofolate <=> Folate. Dihydrofolate + NADP+ <=> Folate + NADPH + H+ (R02236, EC 1.5.1.3). Catalysed by dihydrofolate reductase: folA.
Tetrahydrobiopterin => 4a-Hydroxytetrahydrobiopterin. L-Phenylalanine + Tetrahydrobiopterin + Oxygen <=> L-Tyrosine + 4a-Hydroxytetrahydrobiopterin (R07211, EC 1.14.16.1). Catalysed by phenylalanine-4-hydroxylase: RBE_1408.
4a-Hydroxytetrahydrobiopterin => Dihydrobiopterin. 4a-Hydroxytetrahydrobiopterin <=> Dihydrobiopterin + H2O (R04734, EC 4.2.1.96). Catalysed by 4a-hydroxytetrahydrobiopterin dehydratase: RBE_1407.
7,8-Dihydrobiopterin => Tetrahydrobiopterin. Tetrahydrobiopterin + NADP+ <=> 7,8-Dihydrobiopterin + NADPH + H+ (R11765, EC 1.5.1.3). Catalysed by dihydrofolate reductase: folA.
THF-polyglutamate <=> THF-polyglutamate. ATP + THF-polyglutamate(n) + L-Glutamate <=> ADP + Orthophosphate + THF-polyglutamate(n+1) (R04241, EC 6.3.2.17). Catalysed by dihydrofolate synthase / folylpolyglutamate synthase: folC.

The pathway described above: Folate biosynthesis - Rickettsia bellii RML369-C
KEGG pathway rbe00790
Class: Metabolism > Metabolism of cofactors and vitamins

Modules complete in this genome:
PreQ1 biosynthesis, GTP => 7-Aminomethyl-7-deazaguanine (M00988)
